DUMP biosynthesis in Candidatus Chlamydia sanziniae

Class: Pyrimidine metabolism. Proteins placed by automatic annotation (unreviewed entries).

Sub-pathway: dUMP from dCTP (dUTP route)
Step 1 of 2: dCTP deaminase (EC 3.5.4.13). Genes: dcd (Cs308_0954, A0A1A9HYK8)
  dCTP + H2O + H(+) = dUTP + NH4(+) [RHEA:22680]
Step 2 of 2: dUTP diphosphatase (EC 3.6.1.23). Genes: dut (Cs308_0004, A0A1A9HT57)
  dUTP + H2O = dUMP + diphosphate + H(+) [RHEA:10248]
